# Degradation of flavonoids - Microcella alkaliphila
KEGG pathway malk00946
Organism: Microcella alkaliphila (Prokaryotes > Bacteria > Actinomycetota > Microcella)
Derived from the reference map by orthology, which does not show that the pathway is active here.
Class: Metabolism > Biosynthesis of other secondary metabolites

Reactions
Daidzin => Daidzein. Daidzin + H2O <=> Daidzein + beta-D-Glucose (R13051, EC 3.2.1.21). Catalysed by beta-glucosidase: bglC (MalAC0309_0401), bglJ (MalAC0309_2527).
Genistin => Genistein. Genistin + H2O <=> Genistein + beta-D-Glucose (R13052, EC 3.2.1.21). Catalysed by beta-glucosidase: bglC, bglJ.
Isoquercitrin => Quercetin. Isoquercitrin + H2O <=> Quercetin + beta-D-Glucose (R13065, EC 3.2.1.21). Catalysed by beta-glucosidase: bglC, bglJ.
Naringenin 7-O-beta-D-glucoside => Naringenin. Naringenin 7-O-beta-D-glucoside + H2O <=> Naringenin + beta-D-Glucose (R13081, EC 3.2.1.21). Catalysed by beta-glucosidase: bglC, bglJ.
